A KEGG organism pathway
Organism: Tenacibaculum todarodis (Prokaryotes > Bacteria > Bacteroidota > Tenacibaculum)
Derived from the reference map by orthology, which does not show that the pathway is active here.
Only part of this genome's gene assignments is listed here.

Reactions:
  di-trans,poly-cis-Undecaprenyl diphosphate => di-trans,poly-cis-Undecaprenyl phosphate. di-trans,poly-cis-Undecaprenyl diphosphate + H2O <=> di-trans,poly-cis-Undecaprenyl phosphate + Orthophosphate (R05627, EC 3.6.1.27). Catalysed by undecaprenyl-diphosphatase: LPB136_12510; undecaprenyl-diphosphatase: LPB136_02730.

Name of this pathway: Teichoic acid biosynthesis - Tenacibaculum todarodis
KEGG pathway ten00552
Class: Metabolism > Glycan biosynthesis and metabolism

Teichoic acids (TAs) are a class of cell surface glycopolymers found in the cell wall of Gram-positive bacteria. They are anionic polymers consisting of glycerol phosphate (GroP) or ribitol phosphate (RboP) repeat units linked by phosphodiester bonds. There are two types of teichoic acids: wall teichoic acid (WTA), which is attached to peptidoglycan by a disaccharide linkage unit, and lipoteichoic acid (LTA), which is attached to the plasma membrane by the Glc-DAG anchor. The repat units of both WTA and LTA may further be modified by glycosyl residues and/or D-alanine esters, generating structural variations.
